MapMan bin: Secondary metabolism > terpenoids > carotenoid biosynthesis > carotenes > zeta-carotene desaturase (ZDS)
Species: Daucus carota
Database: MapMan bin assignment (PLAZA 5.0)
Identifier: 9.1.6.1.4
Parent bin: Secondary metabolism > terpenoids > carotenoid biosynthesis > carotenes

Genes assigned to this bin (2):
- DCAR_025321
- DCAR_006616
